Thiamine diphosphate biosynthesis in Marinobacter psychrophilus

Class: Cofactor biosynthesis. Proteins placed by automatic annotation (unreviewed entries).

Sub-pathway: thiamine phosphate from 4-amino-2-methyl-5-diphosphomethylpyrimidine and 4-methyl-5-(2-phosphoethyl)-thiazole
Step 1 of 1: thiamine phosphate synthase (EC 2.5.1.3). Genes: thiE (ABA45_03025, A0A0H4I8Z2)
  2-[(2R,5Z)-2-carboxy-4-methylthiazol-5(2H)-ylidene]ethyl phosphate + 4-amino-2-methyl-5-(diphosphooxymethyl)pyrimidine + 2 H(+) = thiamine phosphate + CO2 + diphosphate [RHEA:47844]
  4-methyl-5-(2-phosphooxyethyl)-thiazole + 4-amino-2-methyl-5-(diphosphooxymethyl)pyrimidine + H(+) = thiamine phosphate + diphosphate [RHEA:22328]
  2-(2-carboxy-4-methylthiazol-5-yl)ethyl phosphate + 4-amino-2-methyl-5-(diphosphooxymethyl)pyrimidine + 2 H(+) = thiamine phosphate + CO2 + diphosphate [RHEA:47848]

Sub-pathway: thiamine diphosphate from thiamine phosphate
Step 1 of 1: thiamine-phosphate kinase (EC 2.7.4.16). Genes: thiL (ABA45_03730, A0A0H4I8V6)
  thiamine phosphate + ATP = thiamine diphosphate + ADP [RHEA:15913]

Not placed at a step:
Member: thiazole synthase (EC 2.8.1.10). Genes: thiG (ABA45_17510, A0A0H4I8E8)
  [ThiS sulfur-carrier protein]-C-terminal-Gly-aminoethanethioate + 2-iminoacetate + 1-deoxy-D-xylulose 5-phosphate = [ThiS sulfur-carrier protein]-C-terminal Gly-Gly + 2-[(2R,5Z)-2-carboxy-4-methylthiazol-5(2H)-ylidene]ethyl phosphate + 2 H2O + H(+) [RHEA:26297]
Member: aminopyrimidine aminohydrolase (EC 3.5.99.2). Genes: ABA45_05585 (A0A0H4I2A9)
  4-amino-5-aminomethyl-2-methylpyrimidine + H2O = 4-amino-5-hydroxymethyl-2-methylpyrimidine + NH4(+) [RHEA:31799]
  thiamine + H2O = 5-(2-hydroxyethyl)-4-methylthiazole + 4-amino-5-hydroxymethyl-2-methylpyrimidine + H(+) [RHEA:17509]
Other members. Genes: ABA45_03030 (A0A0H4I110)
